Organism: Zobellella denitrificans. Proteins placed by automatic annotation (unreviewed entries).

Other members. Genes: AN401_12320 (A0A291HQV8)

Pathway: sucrose metabolism (glycan biosynthesis) in Zobellella denitrificans.
